# Cornified envelope formation - Rufibacter radiotolerans
KEGG pathway ruf04382
Organism: Rufibacter radiotolerans (Prokaryotes > Bacteria > Bacteroidota > Rufibacter)
Derived from the reference map by orthology, which does not show that the pathway is active here.
Only part of this genome's gene assignments is listed here.
Class: Organismal Systems > Development and regeneration

[Genes]
  TH63_05860: histidine ammonia-lyase [K01745; EC 4.3.1.3]
